Propanoate degradation in Pollutimonas bauzanensis

Class: Organic acid metabolism. Proteins placed by automatic annotation (unreviewed entries).

Member: aconitate hydratase (EC 4.2.1.3); 2-methylcitrate dehydratase (EC 4.2.1.79). Genes: SAMN04488135_12266 (A0A1M6AMS2)
  citrate = D-threo-isocitrate [RHEA:10336]
  (2S,3S)-2-methylcitrate = 2-methyl-cis-aconitate + H2O [RHEA:17725]
Member: aconitate hydratase (EC 4.2.1.3); 2-methylisocitrate dehydratase (EC 4.2.1.99). Genes: SAMN04488135_114146 (A0A1M5ZGL7)
  citrate = D-threo-isocitrate [RHEA:10336]
  (2S,3R)-3-hydroxybutane-1,2,3-tricarboxylate = 2-methyl-cis-aconitate + H2O [RHEA:17941]
Member: methylisocitrate lyase (EC 4.1.3.30). Genes: prpB (SAMN04488135_1012, A0A1M5LNN6)
  (2S,3R)-3-hydroxybutane-1,2,3-tricarboxylate = pyruvate + succinate [RHEA:16809]
